Clusters of the STRING functional association network
Organism: Arachis hypogaea

Mixed, incl. Domain of unknown function DUF1117, and E3 ubiquitin-protein ligase BIG BROTHER: Ahy_B09g098713, Ahy_B04g071916, Ahy_B04g073465, Ahy_B03g063045, Ahy_B03g068285, Ahy_B02g058043, Ahy_A04g018396, Ahy_A03g011367
Mixed, incl. Domain of unknown function DUF1117, and RING-H2 finger protein ATL1/ATL16-like: Ahy_B10g100335, Ahy_B06g085124, Ahy_B05g074021, Ahy_B05g075913, Ahy_A05g023222, Ahy_A03g016723
Mixed, incl. Putative RING-H2 finger protein ATL71-like, and E3 ubiquitin-protein ligase RING1-like: A0A444WV10, Ahy_B10g100353, Ahy_B10g101224, Ahy_B10g102159, Ahy_B10g102150, Ahy_B10g106161, Ahy_B09g098460, Ahy_B09g098463, Ahy_B09g098462, Ahy_B09g100156, Ahy_B09g100228, Ahy_B08g092657, Ahy_B08g093405, Ahy_B07g086257, Ahy_B07g086997, Ahy_B07g088671, Ahy_B06g083687, Ahy_B03g062026, Ahy_B03g063460, Ahy_B03g066141, Ahy_B03g066140, Ahy_B03g068327, Ahy_B03g068589, Ahy_B01g054915, Ahy_A10g047114, Ahy_A10g047344, Ahy_A10g050140, Ahy_A10g050144, Ahy_A10g050841, Ahy_A09g042211, Ahy_A09g042473, Ahy_A09g042822, Ahy_A09g042821, Ahy_A08g037778, Ahy_A07g031296, Ahy_A07g031524, Ahy_A07g032443, Ahy_A07g033653, Ahy_A05g022005, Ahy_A04g017853, Ahy_A03g010364, Ahy_A03g010630, Ahy_A03g011921, Ahy_A03g013076, Ahy_A03g016978, Ahy_A02g005008, Ahy_A02g005886
Mixed, incl. Putative RING-H2 finger protein ATL71-like, and E3 ubiquitin-protein ligase RING1-like: A0A444WV10, Ahy_B10g101224, Ahy_B10g102159, Ahy_B10g102150, Ahy_B10g106161, Ahy_B09g098460, Ahy_B09g098463, Ahy_B09g098462, Ahy_B09g100156, Ahy_B09g100228, Ahy_B08g092657, Ahy_B08g093405, Ahy_B07g086257, Ahy_B07g086997, Ahy_B06g083687, Ahy_B03g062026, Ahy_B03g066141, Ahy_B03g066140, Ahy_B03g068327, Ahy_B03g068589, Ahy_B01g054915, Ahy_A10g047114, Ahy_A10g047344, Ahy_A10g050140, Ahy_A10g050144, Ahy_A10g050841, Ahy_A09g042211, Ahy_A09g042473, Ahy_A09g042822, Ahy_A09g042821, Ahy_A08g037778, Ahy_A07g031524, Ahy_A07g032443, Ahy_A07g033653, Ahy_A05g022005, Ahy_A04g017853, Ahy_A03g010364, Ahy_A03g010630, Ahy_A03g013076, Ahy_A03g016978, Ahy_A02g005008, Ahy_A02g005886
Mixed, incl. Putative RING-H2 finger protein ATL71-like, and Negative regulation of gibberellic acid mediated signaling pathway: A0A444WV10, Ahy_B10g102159, Ahy_B10g102150, Ahy_B09g098460, Ahy_B09g098463, Ahy_B09g098462, Ahy_B09g100156, Ahy_B08g092657, Ahy_B07g086257, Ahy_B07g086997, Ahy_B06g083687, Ahy_B03g062026, Ahy_B03g066141, Ahy_B03g066140, Ahy_B03g068327, Ahy_B03g068589, Ahy_A10g050140, Ahy_A10g050144, Ahy_A09g042211, Ahy_A09g042822, Ahy_A09g042821, Ahy_A08g037778, Ahy_A07g031524, Ahy_A07g032443, Ahy_A04g017853, Ahy_A03g010364, Ahy_A03g010630, Ahy_A03g013076, Ahy_A03g016978, Ahy_A02g005008, Ahy_A02g005886
Mixed, incl. E3 ubiquitin-protein ligase RING1-like, and RING-H2 finger protein ATL10/ATL75-79-like: A0A444WV10, Ahy_B10g102150, Ahy_B09g098460, Ahy_B08g092657, Ahy_B07g086257, Ahy_B07g086997, Ahy_B06g083687, Ahy_B03g062026, Ahy_B03g066141, Ahy_B03g066140, Ahy_B03g068589, Ahy_A10g050140, Ahy_A10g050144, Ahy_A09g042211, Ahy_A07g032443, Ahy_A04g017853, Ahy_A03g010364, Ahy_A03g010630, Ahy_A03g013076, Ahy_A03g016978, Ahy_A02g005008, Ahy_A02g005886
Mixed, incl. E3 ubiquitin-protein ligase RING1-like, and E3 ubiquitin-protein ligase MBR1/2-like: Ahy_B10g102150, Ahy_B07g086257, Ahy_B07g086997, Ahy_B06g083687, Ahy_B03g066141, Ahy_B03g066140, Ahy_B03g068589, Ahy_A07g032443, Ahy_A04g017853, Ahy_A03g010630, Ahy_A03g013076, Ahy_A03g016978, Ahy_A02g005008, Ahy_A02g005886
Mixed, incl. E3 ubiquitin-protein ligase MBR1/2-like, and RING-H2 finger protein ATL1/ATL16-like: Ahy_B07g086257, Ahy_B03g066141, Ahy_B03g066140, Ahy_A07g032443, Ahy_A03g010630, Ahy_A03g016978
RING-H2 finger protein ATL10/ATL75-79-like, and Ring finger: A0A444WV10, Ahy_B03g062026, Ahy_A10g050144, Ahy_A09g042211, Ahy_A03g010364
Putative RING-H2 finger protein ATL71-like, and Ring finger: Ahy_B10g102159, Ahy_B09g098462, Ahy_B09g100156, Ahy_A09g042822, Ahy_A08g037778
E3 ubiquitin-protein ligase RING1-like, and Ring finger: Ahy_B10g101224, Ahy_B10g106161, Ahy_B09g100228, Ahy_B08g093405, Ahy_B01g054915, Ahy_A10g047114, Ahy_A10g047344, Ahy_A10g050841, Ahy_A09g042473, Ahy_A07g033653, Ahy_A05g022005
E3 ubiquitin-protein ligase RING1-like, and Ring finger: Ahy_B10g101224, Ahy_B08g093405, Ahy_A10g047114, Ahy_A10g047344, Ahy_A10g050841, Ahy_A09g042473
RING domain-containing protein NIP1/2-like, and Ring finger: Ahy_B10g100353, Ahy_B07g088671, Ahy_B03g063460, Ahy_A07g031296, Ahy_A03g011921
Mixed, incl. Negative regulation of organ growth, and RING-H2 finger protein ATL1/ATL16-like: A0A444WQ57, A0A444WQI7, A0A444WVB6, Ahy_B08g093350, Ahy_B07g086275, Ahy_B06g081084, Ahy_B06g081722, Ahy_B04g072450, Ahy_B04g072920, Ahy_B03g064784, Ahy_B02g058450, Ahy_B02g060641, Ahy_A10g049055, Ahy_A09g041841, Ahy_A09g041881, Ahy_A07g033715, Ahy_A07g036474, Ahy_A03g014583, Ahy_A02g009585
E3 ubiquitin-protein ligase RING1-like, and E3 ubiquitin-protein ligase MBR1/2-like: A0A444WQI7, A0A444WVB6, Ahy_B04g072450, Ahy_B04g072920, Ahy_A09g041841, Ahy_A03g014583
Actin cytoskeleton, and cAMP-mediated signaling: Ahy_B10g101015, Ahy_B09g095736, Ahy_B09g096790, Ahy_B09g097955, Ahy_B09g097796, Ahy_B09g099949, Ahy_B09g100238, Ahy_B07g087987, Ahy_B07g088737, Ahy_B07g088914, Ahy_B06g081015, Ahy_B06g083212, Ahy_B06g085885, Ahy_A05g021969, Ahy_A05g024621, Ahy_A04g018046, Ahy_B03g063282, Ahy_B03g066115, Ahy_B03g066113, Ahy_B03g067425, Ahy_B03g068114, Ahy_B02g061425, Ahy_B01g054255, Ahy_A10g048551, Ahy_A10g051046, Ahy_A09g041595, Ahy_A09g042154, Ahy_A09g042484, Ahy_A09g043436, Ahy_A08g037790, Ahy_A07g031025, Ahy_A07g031233, Ahy_A07g031782, Ahy_A07g035227, Ahy_A07g035569, Ahy_A07g036299, Ahy_A06g030791, Ahy_A05g021705, Ahy_A03g011644, Ahy_A03g014519, Ahy_A03g016543, Ahy_A01g003701
Mixed, incl. Negative regulation of organ growth, and RING-H2 finger protein ATL1/ATL16-like: Ahy_B06g081084, Ahy_B06g081722, Ahy_B03g064784, Ahy_A10g049055, Ahy_A02g009585
Mixed, incl. Late embryogenesis abundant protein 1/2/D7, and Proline-rich nuclear receptor coactivator motif: Ahy_B05g074132, Ahy_B04g068879, Ahy_B01g055240, Ahy_A05g023908, Ahy_A04g017397, Ahy_A04g017400, Ahy_A01g001329, Ahy_A01g001772
Actin cytoskeleton, and cAMP-mediated signaling: Ahy_B10g101015, Ahy_B09g095736, Ahy_B09g096790, Ahy_B09g097796, Ahy_B09g099949, Ahy_B09g100238, Ahy_B07g087987, Ahy_B07g088737, Ahy_B06g081015, Ahy_B06g083212, Ahy_B06g085885, Ahy_A05g021969, Ahy_A04g018046, Ahy_B03g063282, Ahy_B03g066115, Ahy_B03g066113, Ahy_B03g067425, Ahy_B03g068114, Ahy_B02g061425, Ahy_A10g048551, Ahy_A10g051046, Ahy_A09g041595, Ahy_A09g042154, Ahy_A09g043436, Ahy_A08g037790, Ahy_A07g031025, Ahy_A07g031233, Ahy_A07g031782, Ahy_A07g035227, Ahy_A07g035569, Ahy_A07g036299, Ahy_A06g030791, Ahy_A05g021705, Ahy_A03g011644, Ahy_A03g014519, Ahy_A03g016543, Ahy_A01g003701
Mixed, incl. RPA-interacting protein, and RING-H2 finger protein ATL10/ATL75-79-like: Ahy_B10g100313, Ahy_B10g104124, Ahy_B10g105901, Ahy_B09g094955, Ahy_B04g071457, Ahy_B01g056561, Ahy_A09g042386, Ahy_A09g046443, Ahy_A04g018790, Ahy_A04g020773, Ahy_A01g000264, Ahy_A01g003763
RPA-interacting protein, and Protein storage vacuole membrane: Ahy_B10g105901, Ahy_B09g094955, Ahy_A09g046443, Ahy_A04g020773, Ahy_A01g000264
Mixed, incl. Fimbrin/Plastin, and cAMP-mediated signaling: Ahy_B10g101015, Ahy_B09g096790, Ahy_B09g099949, Ahy_B07g087987, Ahy_B07g088737, Ahy_B06g081015, Ahy_B06g083212, Ahy_B06g085885, Ahy_A05g021969, Ahy_A04g018046, Ahy_B03g063282, Ahy_B03g066115, Ahy_B03g068114, Ahy_B02g061425, Ahy_A10g048551, Ahy_A10g051046, Ahy_A09g041595, Ahy_A09g042154, Ahy_A09g043436, Ahy_A08g037790, Ahy_A07g031025, Ahy_A07g031233, Ahy_A07g031782, Ahy_A07g035227, Ahy_A07g035569, Ahy_A07g036299, Ahy_A06g030791, Ahy_A05g021705, Ahy_A03g011644, Ahy_A03g016543, Ahy_A01g003701
Mixed, incl. RING-H2 finger protein ATL1/ATL16-like, and RING-H2 finger protein ATL20-22-like: Ahy_B09g098074, Ahy_B09g099671, Ahy_B06g079879, Ahy_B06g080267, Ahy_B05g077481, Ahy_B04g070253, Ahy_B03g064448, Ahy_B03g064468, Ahy_B03g065199, Ahy_B02g059305, Ahy_B01g055621, Ahy_A09g043171, Ahy_A07g036465, Ahy_A07g037303, Ahy_A06g026784, Ahy_A06g027473, Ahy_A03g010773, Ahy_A03g011852, Ahy_A03g012865, Ahy_A03g012873, Ahy_A02g007999, Ahy_A01g004378
Mixed, incl. RING-H2 finger protein ATL20-22-like, and E3 ubiquitin-protein ligase RING1-like: Ahy_B09g099671, Ahy_B05g077481, Ahy_B04g070253, Ahy_B03g064448, Ahy_B03g064468, Ahy_B02g059305, Ahy_B01g055621, Ahy_A07g036465, Ahy_A07g037303, Ahy_A03g010773, Ahy_A03g011852, Ahy_A03g012865, Ahy_A03g012873, Ahy_A02g007999, Ahy_A01g004378
Mixed, incl. RING-H2 finger protein ATL20-22-like, and E3 ubiquitin-protein ligase MBR1/2-like: Ahy_B04g070253, Ahy_B03g064448, Ahy_B03g064468, Ahy_B02g059305, Ahy_A07g036465, Ahy_A07g037303, Ahy_A03g010773, Ahy_A03g012865, Ahy_A02g007999, Ahy_A01g004378
E3 ubiquitin-protein ligase MBR1/2-like, and RING-H2 finger protein ATL1/ATL16-like: Ahy_B03g064468, Ahy_A07g036465, Ahy_A07g037303, Ahy_A03g010773, Ahy_A01g004378
Mixed, incl. F-actin capping protein complex, and Fimbrin/Plastin: Ahy_B10g101015, Ahy_B09g096790, Ahy_B09g099949, Ahy_B07g087987, Ahy_B07g088737, Ahy_B06g081015, Ahy_B06g083212, Ahy_B06g085885, Ahy_A05g021969, Ahy_A04g018046, Ahy_B03g066115, Ahy_B02g061425, Ahy_A10g048551, Ahy_A09g041595, Ahy_A09g042154, Ahy_A09g043436, Ahy_A07g031025, Ahy_A07g031233, Ahy_A07g031782, Ahy_A07g035569, Ahy_A06g030791, Ahy_A05g021705, Ahy_A03g011644, Ahy_A03g016543, Ahy_A01g003701
RING-H2 finger protein ATL20-22-like, and E3 ubiquitin-protein ligase RING1-like: Ahy_B04g070253, Ahy_B03g064448, Ahy_B02g059305, Ahy_A03g012865, Ahy_A02g007999
RING-H2 finger protein ATL1/ATL16-like, and Ethylene-responsive protein kinase Le-CTR1: Ahy_B09g098074, Ahy_B06g079879, Ahy_B06g080267, Ahy_A09g043171, Ahy_A06g026784, Ahy_A06g027473
Mixed, incl. F-actin capping protein complex, and Arp2/3 protein complex: Ahy_B10g101015, Ahy_B09g096790, Ahy_B09g099949, Ahy_B07g088737, Ahy_B06g081015, Ahy_B06g083212, Ahy_B06g085885, Ahy_A05g021969, Ahy_A04g018046, Ahy_B02g061425, Ahy_A10g048551, Ahy_A09g041595, Ahy_A09g042154, Ahy_A07g031025, Ahy_A07g031782, Ahy_A07g035569, Ahy_A06g030791, Ahy_A05g021705, Ahy_A01g003701
Mixed, incl. GPN-loop GTPase, and Zinc finger, C3HC-like: Ahy_B10g101013, Ahy_B09g095865, Ahy_B09g098948, Ahy_B07g086272, Ahy_B05g073859, Ahy_B05g074020, Ahy_B05g075597, Ahy_B05g076997, Ahy_B03g061867, Ahy_B03g067193, Ahy_B03g067929, Ahy_A09g045466, Ahy_A08g037497, Ahy_A08g038851, Ahy_A07g033143, Ahy_A07g034458, Ahy_A07g035206, Ahy_A07g036473, Ahy_A07g036901, Ahy_A05g022495, Ahy_A05g024098, Ahy_A01g000312
Mixed, incl. GPN-loop GTPase, and Zinc finger, C3HC-like: Ahy_B10g101013, Ahy_B09g095865, Ahy_B09g098948, Ahy_B05g073859, Ahy_B05g075597, Ahy_B05g076997, Ahy_B03g061867, Ahy_B03g067193, Ahy_A08g037497, Ahy_A08g038851, Ahy_A07g033143, Ahy_A07g034458, Ahy_A07g035206, Ahy_A07g036473, Ahy_A07g036901, Ahy_A05g024098, Ahy_A01g000312
GPN-loop GTPase, and RPAP1-like, C-terminal: Ahy_B10g101013, Ahy_B09g098948, Ahy_B05g073859, Ahy_B05g075597, Ahy_B05g076997, Ahy_B03g061867, Ahy_B03g067193, Ahy_A08g037497, Ahy_A08g038851, Ahy_A07g033143, Ahy_A05g024098
GPN-loop GTPase, and RPAP1-like, C-terminal: Ahy_B10g101013, Ahy_B05g076997, Ahy_B03g067193, Ahy_A08g038851, Ahy_A07g033143, Ahy_A05g024098
Mixed, incl. F-actin capping protein complex, and Positive regulation of actin filament depolymerization: Ahy_B09g096790, Ahy_B09g099949, Ahy_B06g081015, Ahy_B06g083212, Ahy_A05g021969, Ahy_A04g018046, Ahy_B02g061425, Ahy_A10g048551, Ahy_A09g041595, Ahy_A09g042154, Ahy_A06g030791, Ahy_A01g003701
Mixed, incl. Actin capping, and Actin: Ahy_B09g096790, Ahy_B06g081015, Ahy_B06g083212, Ahy_A04g018046, Ahy_A10g048551, Ahy_A09g041595, Ahy_A09g042154
Mixed, incl. GH3 family, and E3 ubiquitin-protein ligase MBR1/2-like: Ahy_B09g099621, Ahy_B08g089757, Ahy_B05g079586, Ahy_B05g079639, Ahy_B04g072726, Ahy_B03g061956, Ahy_A09g041847, Ahy_A08g040331, Ahy_A03g010299, Ahy_A03g010296, Ahy_A01g003532
GH3 family, and Non-haem dioxygenase in morphine synthesis N-terminal: Ahy_B09g099621, Ahy_B05g079639, Ahy_B04g072726, Ahy_A09g041847, Ahy_A03g010299, Ahy_A01g003532
Mixed, incl. RING-H2 finger protein ATL20-22-like, and Sialidase: Ahy_B08g089783, Ahy_B08g091878, Ahy_B06g084735, Ahy_B05g078858, Ahy_B05g078857, Ahy_B05g078931, Ahy_B03g062432, Ahy_B03g064192, Ahy_B02g057319, Ahy_B02g057410, Ahy_B02g057628, Ahy_B01g055118, Ahy_A08g040658, Ahy_A07g034919, Ahy_A07g037005, Ahy_A05g024644, Ahy_A05g024720, Ahy_A05g024721, Ahy_A04g019792, Ahy_A03g012651, Ahy_A03g013890, Ahy_A02g009844, Ahy_A02g009916, Ahy_A01g001454
Mixed, incl. Sialidase, and RING-H2 finger protein ATL67-70: Ahy_B05g078858, Ahy_B05g078931, Ahy_B03g062432, Ahy_B03g064192, Ahy_B02g057319, Ahy_B02g057410, Ahy_B01g055118, Ahy_A05g024720, Ahy_A05g024721, Ahy_A04g019792, Ahy_A03g012651, Ahy_A03g013890, Ahy_A02g009844, Ahy_A02g009916, Ahy_A01g001454
